Receptor: Os02g0588500
Organism: Oryza sativa Japonica Group

Ligands in cell-cell communication lists:
Os03g0246100: listed by PlantPhoneDB; from orthologs
Os06g0104300: listed by PlantPhoneDB; from orthologs
Os10g0160100: listed by PlantPhoneDB; from orthologs
Q8LMT5: listed by PlantPhoneDB; from orthologs